Organism: Pseudomonas bijieensis. Proteins placed by automatic annotation (unreviewed entries).

Sub-pathway: FAD from FMN
Step 1 of 1: FAD synthase (EC 2.7.7.2); riboflavin kinase (EC 2.7.1.26). Genes: ribF (GN234_22610, A0A6N1CJN4)
  FMN + ATP + H(+) = FAD + diphosphate [RHEA:17237]
  riboflavin + ATP = FMN + ADP + H(+) [RHEA:14357]

Pathway: FAD biosynthesis (cofactor biosynthesis) in Pseudomonas bijieensis.
